Glycerolipid metabolism - Candidatus Kinetoplastidibacterium galati
KEGG pathway kga00561
Organism: Candidatus Kinetoplastidibacterium galati (Prokaryotes > Bacteria > Betaproteobacteria > Kinetoplastidibacterium)
Projected from a reference pathway through KEGG orthologs, so not all of it need apply to this organism.
Class: Metabolism > Lipid metabolism

## Reactions
1-Acyl-sn-glycerol 3-phosphate => Phosphatidate. Phosphatidate + CoA <=> 1-Acyl-sn-glycerol 3-phosphate + Acyl-CoA (R02241, EC 2.3.1.51). Catalysed by 1-acyl-sn-glycerol-3-phosphate acyltransferase: ST1E_0970.
Acyl phosphate + sn-Glycerol 3-phosphate => 1-Acyl-sn-glycerol 3-phosphate. Acyl phosphate + sn-Glycerol 3-phosphate <=> 1-Acyl-sn-glycerol 3-phosphate + Orthophosphate (R12241, EC 2.3.1.275). Catalysed by acyl phosphate:glycerol-3-phosphate acyltransferase: ST1E_0559.
Acyl-[acyl-carrier protein] => Acyl phosphate. Acyl-[acyl-carrier protein] + Orthophosphate <=> Acyl phosphate + Acyl-carrier protein (R12240, EC 2.3.1.274). Catalysed by phosphate acyltransferase: ST1E_0830.
